Organism: Solanum tuberosum
Source: MapMan bin assignment (Mercator4 v7, UniTato)

Genes assigned to this bin (25):
Soltu.DM.01G028940, Soltu.DM.01G049560, Soltu.DM.01G050940, Soltu.DM.02G010870, Soltu.DM.02G010880, Soltu.DM.02G034260, Soltu.DM.03G024150, Soltu.DM.03G027240, Soltu.DM.03G027250, Soltu.DM.03G031490, Soltu.DM.05G026220, Soltu.DM.06G006560, Soltu.DM.06G032720, Soltu.DM.07G002750, Soltu.DM.08G019740, Soltu.DM.08G019760, Soltu.DM.09G005210, Soltu.DM.09G005230, Soltu.DM.10G017460, Soltu.DM.10G024430, Soltu.DM.10G024440, Soltu.DM.11G004520, Soltu.DM.11G004530, Soltu.DM.11G020720, Soltu.DM.12G021280

MapMan bin: Solute transport > carrier-mediated transport > MFS-type transporter superfamily > UMF23-type solute transporter
Identifier: 24.2.2.15
Parent bin: Solute transport > carrier-mediated transport > MFS-type transporter superfamily
